A KEGG organism pathway
Organism: Thalassospira marina (Prokaryotes > Bacteria > Alphaproteobacteria > Thalassospira)
Derived from the reference map by orthology, which does not show that the pathway is active here.

[Genes]
* recJ (CSC3H3_07700): single-stranded-DNA-specific exonuclease RecJ [K07462; EC 3.1.-.-]
* CSC3H3_09365: single-stranded DNA-binding protein [K03111]
* CSC3H3_00015: DNA replication/repair protein RecF [K03629]
* CSC3H3_09905: DNA repair protein RecO [K03584]
* CSC3H3_00475: recombination protein RecR [K06187]
* recA (CSC3H3_04380): recombinase RecA [K03553]
* CSC3H3_19100: DNA polymerase I [K02335; EC 2.7.7.7]
* CSC3H3_06915: Holliday junction branch migration protein RuvA [K03550]
* CSC3H3_06920: Holliday junction branch migration DNA helicase RuvB [K03551; EC 5.6.2.4]
* CSC3H3_06910: crossover junction endodeoxyribonuclease RuvC [K01159; EC 3.1.21.10]
* CSC3H3_09405: ATP-dependent DNA helicase RecG [K03655; EC 5.6.2.4]
* CSC3H3_10220: DNA polymerase III subunit alpha [K02337; EC 2.7.7.7]
* CSC3H3_00010: DNA polymerase III subunit beta [K02338; EC 2.7.7.7]
* CSC3H3_00485: DNA polymerase III subunit gamma/tau [K02343; EC 2.7.7.7]
* CSC3H3_19465: DNA polymerase III subunit delta [K02340; EC 2.7.7.7]
* CSC3H3_09495: DNA polymerase III subunit delta' [K02341; EC 2.7.7.7]
* CSC3H3_14870: DNA polymerase III subunit epsilon [K02342; EC 2.7.7.7]
* CSC3H3_19565: DNA polymerase III subunit epsilon [K02342; EC 2.7.7.7]
* CSC3H3_06160: DNA polymerase III subunit chi [K02339; EC 2.7.7.7]
* CSC3H3_01735: primosomal protein N' [K04066; EC 5.6.2.4]

The pathway described above: Homologous recombination - Thalassospira marina
KEGG pathway thac03440
Class: Genetic Information Processing > Replication and repair

Homologous recombination (HR) is essential for the accurate repair of DNA double-strand breaks (DSBs), potentially lethal lesions. HR takes place in the late S-G2 phase of the cell cycle and involves the generation of a single-stranded region of DNA, followed by strand invasion, formation of a Holliday junction, DNA synthesis using the intact strand as a template, branch migration and resolution. It is investigated that RecA/Rad51 family proteins play a central role. The breast cancer susceptibility protein Brca2 and the RecQ helicase BLM (Bloom syndrome mutated) are tumor suppressors that maintain genome integrity, at least in part, through HR.
